NAD(+) biosynthesis in Mesoplasma tabanidae

Class: Cofactor biosynthesis. Proteins placed by automatic annotation (unreviewed entries).

Sub-pathway: nicotinate D-ribonucleotide from nicotinate
Step 1 of 1: nicotinate phosphoribosyltransferase (EC 6.3.4.21); nicotinate-nucleotide diphosphorylase (carboxylating) (EC 2.4.2.19). Genes: pncB (MTABA_v1c06370, A0A2K8P506)
  5-phospho-alpha-D-ribose 1-diphosphate + nicotinate + ATP + H2O = nicotinate beta-D-ribonucleotide + ADP + phosphate + diphosphate [RHEA:36163]
  nicotinate beta-D-ribonucleotide + CO2 + diphosphate = quinolinate + 5-phospho-alpha-D-ribose 1-diphosphate + 2 H(+) [RHEA:12733]

Sub-pathway: deamido-NAD(+) from nicotinate D-ribonucleotide
Step 1 of 1: nicotinate-nucleotide adenylyltransferase (EC 2.7.7.18); bis(5'-nucleosyl)-tetraphosphatase (symmetrical) (EC 3.6.1.41). Genes: nadD (MTABA_v1c04180, A0A2K8P4E4)
  nicotinate beta-D-ribonucleotide + ATP + H(+) = deamido-NAD(+) + diphosphate [RHEA:22860]
  P(1),P(4)-bis(5'-adenosyl) tetraphosphate + H2O = 2 ADP + 2 H(+) [RHEA:24252]

Sub-pathway: NAD(+) from deamido-NAD(+) (ammonia route)
Step 1 of 1: NAD(+) synthase (EC 6.3.1.5). Genes: nadE (MTABA_v1c05710, A0A2K8P7Q2)
  deamido-NAD(+) + NH4(+) + ATP = AMP + diphosphate + NAD(+) + H(+) [RHEA:21188]
